Recruitment and ATM-mediated phosphorylation of repair and signaling proteins at DNA double strand breaks

Organism: Drosophila melanogaster
Source: Reactome R-DME-5693565

Inferred computationally, by protein orthology, from the curated human pathway; names of forms and residue numbers follow that pathway's proteins.

Part of: DNA Double Strand Break Response

Evidence (PubMed): 22589545, 21293379, 10802669, 10550055, 22234877, 18006705, 16377563, 17525340, 23333306, 19203579, 19203578, 14695167, 18483401, 12949583, 11571274, 19001859, 18077395, 10866324, 20023648, 16651405, 9488723, 15201865, 17553757, 11025670, 14532133, 12364621, 18001825, 19092802, 18001824, 19234442, 22373579

Steps, following the curated links (steps without a link are placed after those that make their inputs):

Step 1. ATM phosphorylates histone H2AFX on S139 at DNA DSBs
Inputs: DNA DSBs:p-MRN:p-S-1981,Ac-K3016-ATM:KAT5:p-Y142-H2AFX-Nucleosome + ATP
Outputs: ADP + DNA DSBs:p-MRN:p-S1981,Ac-K3016-ATM:KAT5:p-S139,Y142-H2AFX-Nucleosome
Compartment: nucleoplasm
Catalysed by: DNA DSBs:p-MRN:p-S-1981,Ac-K3016-ATM:KAT5:p-Y142-H2AFX-Nucleosome, protein serine/threonine kinase activity (active unit: phospho-tefu) (EC 2.7.11.-)
Where:
  DNA DSBs:p-MRN:p-S-1981,Ac-K3016-ATM:KAT5:p-Y142-H2AFX-Nucleosome = complex of DNA DSB:p-MRN:p-S1981,Ac-K3016-ATM:KAT5, p-Y142-H2AFX-Nucleosome
  DNA DSB:p-MRN:p-S1981,Ac-K3016-ATM:KAT5 = complex of KAT5 (Tip60), DNA DSBs:p-MRN, phospho-tefu
  DNA DSBs:p-MRN = complex of p-MRN, DNA double-strand break ends
  p-MRN = complex of phospho-nbs, RAD50, mre11
  phospho-nbs: with O-phospho-L-serine at 343
  phospho-tefu: with O-phospho-L-serine at 1981, N6-acetyl-L-lysine at 3016
  p-Y142-H2AFX-Nucleosome = complex of 2 His4:CG33889, 2 Ghost homologue of HIST3H3, 2 Histone H2B, 2 Ghost homologue of p-Y143-H2AFX
  Histone H2B = any of His2B(2-126)
  DNA DSBs:p-MRN:p-S1981,Ac-K3016-ATM:KAT5:p-S139,Y142-H2AFX-Nucleosome = complex of DNA DSB:p-MRN:p-S1981,Ac-K3016-ATM:KAT5, p-S139,Y142-H2AFX-Nucleosome
  p-S139,Y142-H2AFX-Nucleosome = complex of 2 Ghost homologue of p-S140,Y143-H2AFX, 2 His4:CG33889, 2 Ghost homologue of HIST3H3, 2 Histone H2B
Evidence (PubMed): 10959836, 11571274, 12792649, 11934988, 12607005, 9488723, 19234442
Next: step 2

Step 2. ATM phosphorylates EYA1-4
Inputs: EYA1-4 + ATP
Outputs: p-EYA1-4 + ADP
Compartment: nucleoplasm
Catalysed by: DNA DSBs:p-MRN:p-S1981,Ac-K3016-ATM:KAT5:p-S139,Y142-H2AFX-Nucleosome, protein serine/threonine kinase activity (active unit: phospho-tefu) (EC 2.7.11.-)
Where:
  EYA1-4 = any of EYA1, EYA2, EYA3, EYA4
  p-EYA1-4 = any of p-EYA3 (eya), p-EYA1 (eya), p-EYA2 (eya), p-EYA4 (eya)
  p-EYA3 (eya): with O-phospho-L-serine
  p-EYA1 (eya): with phosphorylated residue
  p-EYA2 (eya): with phosphorylated residue
  p-EYA4 (eya): with phosphorylated residue
Evidence (PubMed): 19351884, 19234442
Next: step 3

Step 3. EYA1-4 dephosphorylates tyrosine Y142 of H2AFX
Inputs: H2O + DNA DSBs:p-MRN:p-S1981,Ac-K3016-ATM:KAT5:p-S139,Y142-H2AFX-Nucleosome
Outputs: DNA DSBs:p-MRN:p-S1981,Ac-K3016-ATM:KAT5:p-S139-H2AFX-Nucleosome + Pi
Compartment: nucleoplasm
Catalysed by: p-EYA1-4, protein tyrosine phosphatase activity (EC 3.1.3.48)
Where:
  DNA DSBs:p-MRN:p-S1981,Ac-K3016-ATM:KAT5:p-S139-H2AFX-Nucleosome = complex of DNA DSB:p-MRN:p-S1981,Ac-K3016-ATM:KAT5, p-S139-H2AFX-Nucleosome
  p-S139-H2AFX-Nucleosome = complex of 2 Ghost homologue of p-S140-H2AFX, 2 His4:CG33889, 2 Ghost homologue of HIST3H3, 2 Histone H2B
Evidence (PubMed): 22908299, 19351884, 19234442
Next: step 4

Step 4. MDC1 associates with gamma-H2AFX at nuclear foci
Inputs: MDC1 + DNA DSBs:p-MRN:p-S1981,Ac-K3016-ATM:KAT5:p-S139-H2AFX-Nucleosome
Outputs: DNA DSBs:p-MRN:p-S1981,Ac-K3016-ATM:KAT5:p-S139-H2AFX-Nucleosome:MDC1
Compartment: nucleoplasm
Where:
  MDC1 = complex of 2 Homologues of MDC1
  Homologues of MDC1 = any of mu2, Ptip
  DNA DSBs:p-MRN:p-S1981,Ac-K3016-ATM:KAT5:p-S139-H2AFX-Nucleosome:MDC1 = complex of MDC1, DNA DSBs:p-MRN:p-S1981,Ac-K3016-ATM:KAT5:p-S139-H2AFX-Nucleosome
Evidence (PubMed): 16427009, 12607005, 12607003, 16377563, 15201865
Next: step 5

Step 5. ATM phosphorylates MDC1
Inputs: DNA DSBs:p-MRN:p-S1981,Ac-K3016-ATM:KAT5:p-S139-H2AFX-Nucleosome:MDC1 + 10 ATP
Outputs: DNA DSBs:p-MRN:p-S1981,Ac-K3016-ATM:KAT5:p-S139-H2AFX-Nucleosome:p-5T-MDC1 + 10 ADP
Compartment: nucleoplasm
Catalysed by: DNA DSBs:p-MRN:p-S1981,Ac-K3016-ATM:KAT5:p-S139-H2AFX-Nucleosome:MDC1, protein serine/threonine kinase activity (active unit: phospho-tefu) (EC 2.7.11.-)
Where:
  DNA DSBs:p-MRN:p-S1981,Ac-K3016-ATM:KAT5:p-S139-H2AFX-Nucleosome:p-5T-MDC1 = complex of DNA DSBs:p-MRN:p-S1981,Ac-K3016-ATM:KAT5:p-S139-H2AFX-Nucleosome, p-5T-MDC1
  p-5T-MDC1 = complex of 2 Homologues of p-5T-MDC1
  Homologues of p-5T-MDC1 = any of phospho-mu2, phospho-Ptip
  phospho-mu2: with O-phospho-L-threonine at 4, O-phospho-L-threonine at 699, O-phospho-L-threonine at 719, O-phospho-L-threonine at 752, O-phospho-L-threonine at 765
  phospho-Ptip: with O-phospho-L-threonine at 4, O-phospho-L-threonine at 699, O-phospho-L-threonine at 719, O-phospho-L-threonine at 752, O-phospho-L-threonine at 765
Evidence (PubMed): 12607005, 22234877, 12607003, 18006705, 14519663

Step 6. p-T68-CHEK2 dimerizes
Inputs: 2 p-T68-CHEK2 (lok)
Outputs: p-T68-CHEK2 dimer
Compartment: nucleoplasm
Where:
  p-T68-CHEK2 (lok): with O-phospho-L-threonine at 68
  p-T68-CHEK2 dimer = complex of 2 p-T68-CHEK2 (lok)
Evidence (PubMed): 19782031
Next: step 7

Step 7. p-T68-CHEK2 autophosphorylates
Inputs: p-T68-CHEK2 dimer + 3 ATP
Outputs: 3 ADP + 2 p-S,3T-CHEK2 (lok)
Compartment: nucleoplasm
Catalysed by: p-T68-CHEK2 dimer, protein serine/threonine kinase activity (EC 2.7.11.-)
Where:
  p-S,3T-CHEK2 (lok): with O-phospho-L-threonine at 68, O-phospho-L-serine at 379, O-phospho-L-threonine at 383, O-phospho-L-threonine at 387
Evidence (PubMed): 19782031, 18644861, 11390408
Leads on, in another pathway, to: CHEK2 phosphorylates TP53 (in Regulation of TP53 Activity through Phosphorylation); Phosphorylation of CDC25A by CHEK2 (in Ubiquitin-Mediated Degradation of Phosphorylated Cdc25A); Phosphorylation of Cdc25C at Ser216 by CHEK2 (in Chk1/Chk2(Cds1) mediated inactivation of Cyclin B:Cdk1 complex)

Step 8. Activated ATM phosphorylates ABL1
Inputs: ATP + ABL1
Outputs: p-S456-ABL1 (Abl) + ADP
Compartment: nucleoplasm
Catalysed by: phospho-tefu, protein serine/threonine kinase activity (EC 2.7.11.-)
Where:
  p-S456-ABL1 (Abl): with O-phospho-L-serine at 456
Evidence (PubMed): 9168116
Follows, from another pathway: MRN activates ATM (in DNA Damage/Telomere Stress Induced Senescence)
Leads on, in another pathway, to: ABL1 phosphorylates YAP1 (in RUNX1 regulates transcription of genes involved in differentiation of HSCs)

Step 9. ATM phosphorylates TP53 at S15
Inputs: TP53 Tetramer + 4 ATP
Outputs: 4 ADP + p-S15-TP53 Tetramer
Compartment: nucleoplasm
Catalysed by: phospho-tefu, protein serine/threonine kinase activity (EC 2.7.11.-)
Where:
  TP53 Tetramer = complex of 4 TP53
  p-S15-TP53 Tetramer = complex of 4 p-S15-TP53 (p53)
  p-S15-TP53 (p53): with O-phospho-L-serine at 15
Evidence (PubMed): 9843217, 9733515, 9733514
Follows, from another pathway: MRN activates ATM (in DNA Damage/Telomere Stress Induced Senescence); MRN bound to shortened telomeres activates ATM (in DNA Damage/Telomere Stress Induced Senescence); TP53 forms homotetramers (in Regulation of TP53 Expression)
Leads on, in another pathway, to: CHEK2 phosphorylates TP53 (in Regulation of TP53 Activity through Phosphorylation); CHEK1 phosphorylates TP53 (in Regulation of TP53 Activity through Phosphorylation)

Step 10. ATM phosphorylates NBN
Inputs: DNA DSBs:MRN:p-S1981,Ac-K3016-ATM:KAT5 + ATP
Outputs: DNA DSB:p-MRN:p-S1981,Ac-K3016-ATM:KAT5 + ADP
Compartment: nucleoplasm
Catalysed by: DNA DSBs:MRN:p-S1981,Ac-K3016-ATM:KAT5, protein serine/threonine kinase activity (active unit: phospho-tefu) (EC 2.7.11.-)
Where:
  DNA DSBs:MRN:p-S1981,Ac-K3016-ATM:KAT5 = complex of DNA DSBs:MRN, KAT5 (Tip60), phospho-tefu
  DNA DSBs:MRN = complex of DNA double-strand break ends, MRN
  MRN = complex of nbs, RAD50, mre11
Evidence (PubMed): 15064416, 12861053, 10802669, 10766245, 12773400
Follows, from another pathway: MRN activates ATM (in DNA Damage/Telomere Stress Induced Senescence)

Genes (13): Abl, His2B, His4, Ptip, Tip60, eya, lok, mre11, mu2, nbs, p53, rad50, tefu